Alanine and aspartate metabolism in Streptococcus australis ATCC 700641
Subsystem of AGORA2 Streptococcus australis ATCC 700641, a genome-scale metabolic model of Streptococcus australis ATCC 700641, version 2.01. It holds 9 reactions and 8 genes.

1. L-alanine dehydrogenase (ALAD_L), EC 1.4.1.1
   L-alanine + H2O + NAD+ => H+ + NADH + Ammonium + Pyruvate  (cytosol)
   Genes: 888833.3.240.peg

2. Alanine Racemase (ALAR), EC 5.1.1.1
   L-alanine <=> D-alanine  (cytosol)
   Genes: 888833.3.1978.peg
   Rhea 20252; KEGG R00401; MetaNetX MNXR95693

3. D-alanine--D-alanine ligase (EC 6.3.2.4) (ALAALA)
   2 D-alanine + ATP => ADP + D-Alanyl-D-alanine + H+ + phosphate  (cytosol)
   MetaNetX MNXR614

4. Argininosuccinate Lyase (ARGSL), EC 4.3.2.1
   N(omega)-(L-Arginino)succinate <=> L-arginine + Fumarate  (cytosol)
   Genes: 888833.3.1565_25.peg
   Rhea 24023; KEGG R01086; MetaNetX MNXR95948

5. N-Acetyl-L-Aspartate Amidohydrolase (NACASPAH), EC 3.5.1.15
   N-acetyl-L-aspartate(2-) + H2O => Acetate + L-aspartate  (cytosol)
   Genes: g.3629.peg.1356
   MetaNetX MNXR101806

6. asparagine synthetase (ASNS2), EC 6.3.1.1
   L-aspartate + ATP + Ammonium => AMP + L-asparagine + H+ + Diphosphate  (cytosol)
   Genes: 888833.3.1476.peg
   MetaNetX MNXR81756

7. L-Asparagine Amidohydrolase / Cyanoamino Acid Metabolism / Nitrogen Metabolism Ec:3.5.1.1 Ec:3.5.1.38 (r0127)
   L-asparagine + H2O => L-aspartate + Ammonium  (cytosol)
   Genes: 888833.3.1980_15.peg
   MetaNetX MNXR81754

8. L-aspartase (ASPT), EC 4.3.1.1
   L-aspartate => Fumarate + Ammonium  (cytosol)
   Genes: 888833.3.peg.1302
   Rhea 16604; KEGG R00490; MetaNetX MNXR96099

9. Aspartate Transaminase (ASPTA), EC 2.6.1.1
   2-Oxoglutarate + L-aspartate <=> L-glutamate + Oxaloacetate  (cytosol)
   Genes: 888833.3.632.peg
   Rhea 21827; KEGG R00355; MetaNetX MNXR96079